Pathway: Citrate cycle (TCA cycle) - Chryseobacterium joostei
KEGG pathway cjt00020
Organism: Chryseobacterium joostei (Prokaryotes > Bacteria > Bacteroidota > Chryseobacterium)
Projected from a reference pathway through KEGG orthologs, so not all of it need apply to this organism.
Class: Metabolism > Carbohydrate metabolism

The citrate cycle (TCA cycle, Krebs cycle) is an important aerobic pathway for the final steps of the oxidation of carbohydrates and fatty acids. The cycle starts with acetyl-CoA, the activated form of acetate, derived from glycolysis and pyruvate oxidation for carbohydrates and from beta oxidation of fatty acids. The two-carbon acetyl group in acetyl-CoA is transferred to the four-carbon compound of oxaloacetate to form the six-carbon compound of citrate. In a series of reactions two carbons in citrate are oxidized to CO2 and the reaction pathway supplies NADH for use in the oxidative phosphorylation and other metabolic processes. The pathway also supplies important precursor metabolites including 2-oxoglutarate. At the end of the cycle the remaining four-carbon part is transformed back to oxaloacetate. According to the genome sequence data, many organisms seem to lack genes for the full cycle, but contain genes for specific segments.

Citrate cycle (TCA cycle, Krebs cycle) (module M00009, complete in this genome):
Step 1: Acetyl-CoA + Oxaloacetate <=> Citrate. Citrate + CoA <=> Acetyl-CoA + H2O + Oxaloacetate (R00351, EC 2.3.3.1). Catalysed by citrate synthase: EG359_16990.
Step 2: Citrate <=> Isocitrate. Citrate <=> cis-Aconitate + H2O (R01325, EC 4.2.1.3). Catalysed by aconitate hydratase: EG359_13345; aconitate hydratase 2 / 2-methylisocitrate dehydratase: EG359_13340. Then: Isocitrate <=> cis-Aconitate + H2O (R01900, EC 4.2.1.3). Catalysed by aconitate hydratase: EG359_13345; aconitate hydratase 2 / 2-methylisocitrate dehydratase: EG359_13340. Alternatively: Citrate <=> Isocitrate (R01324, EC 4.2.1.3). Catalysed by aconitate hydratase: EG359_13345; aconitate hydratase 2 / 2-methylisocitrate dehydratase: EG359_13340.
Step 3: Isocitrate => 2-Oxoglutarate. Isocitrate + NADP+ <=> Oxalosuccinate + NADPH + H+ (R01899, EC 1.1.1.42). Catalysed by isocitrate dehydrogenase: EG359_05290. Then: Oxalosuccinate <=> 2-Oxoglutarate + CO2 (R00268, EC 1.1.1.42). Catalysed by isocitrate dehydrogenase: EG359_05290. Alternatively: Isocitrate + NADP+ <=> 2-Oxoglutarate + CO2 + NADPH + H+ (R00267, EC 1.1.1.42). Catalysed by isocitrate dehydrogenase: EG359_05290.
Step 4: 2-Oxoglutarate + Enzyme N6-(lipoyl)lysine => [Dihydrolipoyllysine-residue succinyltransferase] S-succinyldihydrolipoyllysine. 2-Oxoglutarate + Thiamin diphosphate <=> 3-Carboxy-1-hydroxypropyl-ThPP + CO2 (R00621, EC 1.2.4.2). Catalysed by 2-oxoglutarate dehydrogenase E1 component: EG359_04215. Then: 3-Carboxy-1-hydroxypropyl-ThPP + Enzyme N6-(lipoyl)lysine <=> [Dihydrolipoyllysine-residue succinyltransferase] S-succinyldihydrolipoyllysine + Thiamin diphosphate (R03316, EC 1.2.4.2). Catalysed by 2-oxoglutarate dehydrogenase E1 component: EG359_04215. Alternatively: 2-Oxoglutarate + Enzyme N6-(lipoyl)lysine <=> [Dihydrolipoyllysine-residue succinyltransferase] S-succinyldihydrolipoyllysine + CO2 (R01700, EC 1.2.4.2). Catalysed by 2-oxoglutarate dehydrogenase E1 component: EG359_04215.
Step 5: [Dihydrolipoyllysine-residue succinyltransferase] S-succinyldihydrolipoyllysine <=> Succinyl-CoA + Enzyme N6-(dihydrolipoyl)lysine. Succinyl-CoA + Enzyme N6-(dihydrolipoyl)lysine <=> CoA + [Dihydrolipoyllysine-residue succinyltransferase] S-succinyldihydrolipoyllysine (R02570, EC 2.3.1.61). Catalysed by 2-oxoglutarate dehydrogenase E2 component (dihydrolipoamide succinyltransferase): EG359_04115, odhB (EG359_04210).
Step 6: Enzyme N6-(dihydrolipoyl)lysine <=> Enzyme N6-(lipoyl)lysine. Enzyme N6-(dihydrolipoyl)lysine + NAD+ <=> Enzyme N6-(lipoyl)lysine + NADH + H+ (R07618, EC 1.8.1.4). Catalysed by dihydrolipoyl dehydrogenase: lpdA (EG359_00200), lpdA (EG359_04475), lpdA (EG359_07225).
Step 7: Succinyl-CoA <=> Succinate. ATP + Succinate + CoA <=> ADP + Orthophosphate + Succinyl-CoA (R00405, EC 6.2.1.5). Catalysed by succinyl-CoA synthetase alpha subunit: sucD (EG359_09285); succinyl-CoA synthetase beta subunit: EG359_11015. Alternatively: Succinyl-CoA + Acetate <=> Acetyl-CoA + Succinate (R10343, EC 2.8.3.18). Catalysed by succinyl-CoA:acetate CoA-transferase: EG359_19665.
Step 8: Succinate <=> Fumarate. Quinone + Succinate <=> Hydroquinone + Fumarate (R02164, EC 1.3.5.1). Catalysed by succinate dehydrogenase flavoprotein subunit: EG359_08855, EG359_12210; succinate dehydrogenase iron-sulfur subunit: EG359_08860, EG359_12205; succinate dehydrogenase cytochrome b subunit: EG359_08850, EG359_12215.
Step 9: Fumarate <=> (S)-Malate. (S)-Malate <=> Fumarate + H2O (R01082, EC 4.2.1.2). Catalysed by fumarate hydratase, class I: EG359_13715; fumarate hydratase, class II: fumC (EG359_13720).
Step 10: (S)-Malate => Oxaloacetate. (S)-Malate + NAD+ <=> Oxaloacetate + NADH + H+ (R00342, EC 1.1.1.37). Catalysed by malate dehydrogenase: EG359_08820. Alternatively: (S)-Malate + Quinone <=> Oxaloacetate + Hydroquinone (R00361, EC 1.1.5.4). Catalysed by malate dehydrogenase (quinone): mqo (EG359_18940).

Pyruvate oxidation, pyruvate => acetyl-CoA (module M00307, complete in this genome):
Step 1: Pyruvate + Thiamin diphosphate => 2-(alpha-Hydroxyethyl)thiamine diphosphate. Pyruvate + Thiamin diphosphate <=> 2-(alpha-Hydroxyethyl)thiamine diphosphate + CO2 (R00014, EC 1.2.4.1). Catalysed by pyruvate dehydrogenase E1 component subunit alpha: pdhA (EG359_01685); pyruvate dehydrogenase E1 component subunit beta: EG359_09935.
Step 2: 2-(alpha-Hydroxyethyl)thiamine diphosphate + Enzyme N6-(lipoyl)lysine <=> [Dihydrolipoyllysine-residue acetyltransferase] S-acetyldihydrolipoyllysine + Thiamin diphosphate (R03270, EC 1.2.4.1). Catalysed by pyruvate dehydrogenase E1 component subunit alpha: pdhA; pyruvate dehydrogenase E1 component subunit beta: EG359_09935.
Step 3: [Dihydrolipoyllysine-residue acetyltransferase] S-acetyldihydrolipoyllysine <=> Acetyl-CoA + Enzyme N6-(dihydrolipoyl)lysine. Acetyl-CoA + Enzyme N6-(dihydrolipoyl)lysine <=> CoA + [Dihydrolipoyllysine-residue acetyltransferase] S-acetyldihydrolipoyllysine (R02569, EC 2.3.1.12). Catalysed by pyruvate dehydrogenase E2 component (dihydrolipoyllysine-residue acetyltransferase): EG359_01690.
* Alternative to steps 1-3: Pyruvate => Acetyl-CoA. Pyruvate + CoA + NAD+ <=> Acetyl-CoA + CO2 + NADH + H+ (R00209, EC 1.2.1.104). Catalysed by pyruvate dehydrogenase E1 component subunit alpha: pdhA; pyruvate dehydrogenase E1 component subunit beta: EG359_09935; dihydrolipoyl dehydrogenase: lpdA; pyruvate dehydrogenase E2 component (dihydrolipoyllysine-residue acetyltransferase): EG359_01690.
Step 4: Enzyme N6-(dihydrolipoyl)lysine <=> Enzyme N6-(lipoyl)lysine. Reaction R07618 (lpdA), as in step 6 of module M00009.

Further reactions:
* Oxaloacetate => Phosphoenolpyruvate. ATP + Oxaloacetate <=> ADP + Phosphoenolpyruvate + CO2 (R00341, EC 4.1.1.49). Catalysed by phosphoenolpyruvate carboxykinase (ATP): pckA (EG359_16430).

Compounds on the reference map, across all species:
Pyruvate; Acetyl-CoA; 2-Oxoglutarate; Oxaloacetate; Succinate; Thiamin diphosphate; Phosphoenolpyruvate; Succinyl-CoA; Fumarate; (S)-Malate; Citrate; Isocitrate; cis-Aconitate; 2-(alpha-Hydroxyethyl)thiamine diphosphate; Oxalosuccinate; 3-Carboxy-1-hydroxypropyl-ThPP; Enzyme N6-(lipoyl)lysine; Enzyme N6-(dihydrolipoyl)lysine; [Dihydrolipoyllysine-residue succinyltransferase] S-succinyldihydrolipoyllysine; [Dihydrolipoyllysine-residue acetyltransferase] S-acetyldihydrolipoyllysine

Modules complete in this genome:
* Citrate cycle, first carbon oxidation, oxaloacetate => 2-oxoglutarate (M00010)
* Citrate cycle, second carbon oxidation, 2-oxoglutarate => oxaloacetate (M00011)
* Gluconeogenesis, oxaloacetate => fructose-6P (M00003)
* Citrate cycle (TCA cycle, Krebs cycle) (M00009)
* Pyruvate oxidation, pyruvate => acetyl-CoA (M00307)

Related pathways:
* Glycolysis / Gluconeogenesis; Ascorbate and aldarate metabolism; Fatty acid biosynthesis; Fatty acid degradation; Oxidative phosphorylation; Arginine biosynthesis; Alanine, aspartate and glutamate metabolism; Valine, leucine and isoleucine degradation; Tyrosine metabolism; D-Amino acid metabolism; Glyoxylate and dicarboxylate metabolism
